Clusters of the STRING functional association network
Organism: Shigella boydii CDC 3083-94

Protein folding, and HSP20-like chaperone: dnaK, dnaJ, clpP, clpX, lon, htpG, ppiB, hscC, ACD07775.1, clpB, grpE, ACD07423.1, fkpA, ibpA, ibpB, hslU, hslV, groS, groL
ATP-dependent protein folding chaperone, and Response to heat: dnaK, dnaJ, clpP, clpX, lon, hscC, clpB, grpE, hslU, hslV, groS, groL
ATP-dependent protein folding chaperone, and Chaperone DnaJ, C-terminal: dnaK, dnaJ, grpE, groS, groL
Mixed, incl. Hsp70 protein, and Peptidyl-proline modification: htpG, ppiB, ACD07775.1, ACD07423.1, fkpA
Response to superoxide, and P-type ATPase, subfamily IB: copA, sodC_1, sodB, ACD08936.1, ppiA, sodA
Mixed, incl. N-acetylmuramoyl-L-alanine amidase, catalytic domain, and tRNA threonylcarbamoyladenosine modification: ACD08565.1, ybeY, corC, lnt, ACD08457.1, ACD08534.1, phoH, amiA, tadA, amiC, gcp, hflB, birA, nnrE, ACD08881.1, amiB, miaA, hflX, hflK, hflC
Mixed, incl. N-acetylmuramoyl-L-alanine amidase, catalytic domain, and tRNA threonylcarbamoyladenosine modification: ACD08457.1, ACD08534.1, amiA, tadA, amiC, gcp, hflB, birA, nnrE, ACD08881.1, amiB, miaA, hflX, hflK, hflC
Mixed, incl. Band 7 domain, and Carbohydrate kinase: hflB, nnrE, ACD08881.1, miaA, hflX, hflK, hflC
AAA domain, and Lipoprotein metabolic process: ACD08565.1, ybeY, corC, lnt, phoH
DNA replication, and DNA repair: rapA, polB, dnaE, rnhA, dnaQ, dinP, sbcC, sbcD, dnaX, ybaB, recR, holA, ACD08145.1, ACD06460.1, ruvB, ruvA, uvrC, yebC, ruvC, umuD, topA, cho, ACD08912.1, holE, mfd, holB, uvrB, gyrA, xni, mutS, recA, recX, recJ, xerD, fldB, parC, parE, dnaG, dprA, gntX, ssb, rep, ACD08392.1, dnaA, dnaN, recF, gyrB, uvrD, recQ, polA, priA, dnaB, uvrA, ssb2, mutL, holC, holD, radA
DNA replication, and DNA repair: rapA, polB, dnaE, rnhA, dnaQ, dinP, sbcC, sbcD, dnaX, ybaB, recR, holA, ACD08145.1, ACD06460.1, ruvB, ruvA, uvrC, yebC, ruvC, umuD, topA, cho, ACD08912.1, holE, mfd, holB, uvrB, gyrA, xni, mutS, recA, recX, parC, parE, dnaG, ssb, rep, dnaA, dnaN, recF, gyrB, uvrD, recQ, polA, priA, dnaB, uvrA, ssb2, mutL, holC, holD, radA
ATP-dependent activity, acting on DNA, and Nucleotide excision repair: rapA, polB, dinP, sbcC, sbcD, ACD06460.1, ruvB, ruvA, uvrC, yebC, ruvC, umuD, topA, cho, ACD08912.1, mfd, uvrB, gyrA, xni, mutS, recA, recX, parC, parE, rep, dnaA, recF, gyrB, uvrD, recQ, polA, uvrA, mutL, radA
Mixed, incl. Endodeoxyribonuclease complex, and DNA topoisomerase, type IIA-like domain superfamily: ruvB, ruvA, uvrC, yebC, ruvC, cho, mfd, uvrB, gyrA, recX, parC, parE, rep, dnaA, recF, gyrB, uvrD, uvrA, radA
Endodeoxyribonuclease complex, and UvrD/REP helicase N-terminal domain: ruvB, ruvA, uvrC, yebC, ruvC, cho, mfd, uvrB, recX, rep, uvrD, uvrA, radA
Endodeoxyribonuclease complex, and Four-way junction helicase activity: ruvB, ruvA, uvrC, ruvC, uvrB, uvrD, uvrA
DNA topoisomerase, type IIA-like domain superfamily, and RecF/RecN/SMC, N-terminal: gyrA, parC, parE, dnaA, recF, gyrB
Mixed, incl. DNA damage sensor activity, and DNA/RNA polymerase superfamily: polB, dinP, sbcC, sbcD, umuD, topA, xni, mutS, recA, recQ, polA, mutL
DNA repair complex, and HRDC domain: sbcC, sbcD, topA, recQ, polA
Mixed, incl. Ami_2, and Protein of unknown function, DUF481: ampD, ampE, ACD08501.1, ACD07684.1, ACD09414.1, ACD09180.1
DNA replication: dnaE, rnhA, dnaQ, dnaX, holA, ACD08145.1, holE, holB, dnaG, ssb, dnaN, priA, dnaB, ssb2, holC, holD
DNA polymerase III complex: dnaE, dnaX, holA, holB, dnaN
Single-stranded DNA-binding protein, and DNA helicase DnaB, N-terminal/DNA primase DnaG, C-terminal: ACD08145.1, dnaG, ssb, priA, dnaB, ssb2
Mixed, incl. DHHA1 domain, and DNA integration: recJ, xerD, fldB, dprA, gntX, ACD08392.1
Base excision repair, and Oxoglutarate/iron-dependent dioxygenase: ada, alkB, ACD10211.1, nfo, alkA, nth, xth, ung
Mixed, incl. Histone-like DNA-binding protein, and mRNA metabolic process: pcnB, dksA, hupB, ihfA, exoX, ihfB, csrA, ACD06872.1, nfi, hupA, ACD08994.1, hfq
Histone-like DNA-binding protein, and mRNA metabolic process: pcnB, dksA, hupB, ihfA, ihfB, csrA, hfq
Mixed, incl. Regulation of cell shape, and Regulation of cellular component biogenesis: mraZ, mraW, ftsI, murE, murF, mraY, murD, ftsW, murG, murC, ddlB, ftsA, ftsZ, ddlA, ACD09415.1, rsfS, rlmH, mrdA, mrdB, rlpA, dacA, minE, minD, minC, ldcA, anmK, nagZ, mviN, dacC, tldD, ACD07544.1, cafA, maf1, lytS, mreC, mreB, ACD07046.1, murA, dacB, mrcA, murB, alr2, pmbA, mpl
Peptidoglycan synthesis, and Carboxypeptidase: mraZ, mraW, ftsI, murE, murF, mraY, murD, ftsW, murG, murC, ddlB, ftsA, ftsZ, ddlA, ACD09415.1, rsfS, rlmH, mrdA, mrdB, rlpA, dacA, ldcA, anmK, nagZ, mviN, dacC, murA, dacB, mrcA, murB, alr2, mpl
Peptidoglycan synthesis, and SpoVT-AbrB domain: mraZ, mraW, ftsI, murE, murF, mraY, murD, ftsW, murG, murC, ddlB, ftsA, ftsZ, ddlA, rsfS, rlmH, mrdA, mrdB, rlpA, mviN, murA, murB, alr2
Peptidoglycan synthesis, and SpoVT-AbrB domain: mraZ, mraW, ftsI, murE, murF, mraY, murD, ftsW, murG, murC, ddlB, ftsA, ftsZ, ddlA, murA, murB, alr2
Peptidoglycan synthesis: ftsI, murE, murF, mraY, murD, ftsW, murG, murC, ddlB, ftsA, ftsZ
Mur ligase, central, and Glycosyl transferase, family 4: murE, murF, mraY, murD, murG, murC
Mixed, incl. RlpA-like domain superfamily, and Penicillin-binding protein, dimerisation domain: rsfS, rlmH, mrdA, mrdB, rlpA
Peptidoglycan turnover, and Carboxypeptidase: ACD09415.1, ldcA, anmK, nagZ, mpl
Mixed, incl. PmbA/TldA metallopeptidase domain 1, and Cell morphogenesis: minE, minD, minC, tldD, ACD07544.1, cafA, maf1, lytS, mreC, mreB, ACD07046.1, pmbA
Mixed, incl. Maf-like protein, and Ribonuclease E/G: ACD07544.1, cafA, maf1, lytS, mreC, mreB
Mixed, incl. HIT-like superfamily, and Uncharacterised protein family UPF0227/Esterase YqiA: ycfP, lpoB, ACD07127.1, hinT, ACD10123.1
Nucleoside monophosphate metabolic process, and Pyrimidine metabolism: carA, carB, guaC, hpt, pyrH, gpt, ppnP, apt, gsk, ushA, folD, purE, purK, ACD07679.1, cdd, amn, udk, purB, tdk, pyrF, add, purT, tmk, pyrC, pyrD, yfbR, purF, purC, hda, uraA, upp, purM, purN, guaA, guaB, purL, ACD08131.1, ACD08364.1, truD, surE, pcm, nlpD, ACD07762.1, ACD08124.1, pyrE, ade, udp, purD, purH, purA, ACD08002.1, pyrB, pyrI, yjjG, deoD
Pyrimidine metabolism, and Purine nucleoside monophosphate biosynthetic process: guaC, hpt, pyrH, gpt, ppnP, apt, gsk, ushA, ACD07679.1, cdd, amn, udk, tdk, add, tmk, yfbR, upp, guaA, guaB, ACD08131.1, ACD08364.1, truD, surE, pcm, nlpD, ACD08124.1, ade, udp, purA, ACD08002.1, yjjG, deoD
Pyrimidine metabolism, and Purine nucleotide salvage: guaC, hpt, pyrH, gpt, ppnP, apt, gsk, ushA, ACD07679.1, cdd, amn, udk, tdk, add, tmk, yfbR, upp, guaA, guaB, ACD08131.1, ACD08124.1, ade, udp, purA, ACD08002.1, yjjG, deoD
